23S rRNA modification in Glaesserella parasuis SH0165

Genome GCF_000021885.1 (Gammaproteobacteria); 8 of 12 orthologous groups present.

- RlmE, 23S rRNA U2552 (ribose-2'-O)-methylase RlmE/FtsJ (COG0293; EC 2.1.1.166): HAPS_RS02525 (WP_010786866.1, 208 aa)
  uridine(2552) in 23S rRNA + S-adenosyl-L-methionine = 2'-O-methyluridine(2552) in 23S rRNA + S-adenosyl-L-homocysteine + H(+)
- RlmH, 23S rRNA pseudoU1915 N3-methylase RlmH (COG1576; EC 2.1.1.177): HAPS_RS06035 (WP_005713791.1, 155 aa)
  pseudouridine(1915) in 23S rRNA + S-adenosyl-L-methionine = N(3)-methylpseudouridine(1915) in 23S rRNA + S-adenosyl-L-homocysteine + H(+)
- RlmJ, 23S rRNA A2030 N6-methylase RlmJ (COG2961; EC 2.1.1.266): HAPS_RS03930 (WP_012621925.1, 279 aa)
  adenosine(2030) in 23S rRNA + S-adenosyl-L-methionine = N(6)-methyladenosine(2030) in 23S rRNA + S-adenosyl-L-homocysteine + H(+)
- RlmK, 23S rRNA G2069 N7-methylase RlmK or C1962 C5-methylase RlmI (COG1092; EC 2.1.1.264): HAPS_RS09840 (WP_010787252.1, 725 aa)
  guanosine(2069) in 23S rRNA + S-adenosyl-L-methionine = N(2)-methylguanosine(2069) in 23S rRNA + S-adenosyl-L-homocysteine + H(+)
- RlmL, 23S rRNA G2445 N2-methylase RlmL (COG0116; EC 2.1.1.173): HAPS_RS09840 (WP_010787252.1, 725 aa)
  guanosine(2445) in 23S rRNA + S-adenosyl-L-methionine = N(2)-methylguanosine(2445) in 23S rRNA + S-adenosyl-L-homocysteine + H(+)
- RlmN, 23S rRNA A2503 and tRNA A37 adenine C2-methylase RlmN (COG0820; EC 2.1.1.192): HAPS_RS10415 (WP_015940085.1, 386 aa)
  (1) adenosine(2503) in 23S rRNA + 2 reduced [2Fe-2S]-[ferredoxin] + 2 S-adenosyl-L-methionine = 2-methyladenosine(2503) in 23S rRNA + 5'-deoxyadenosine + L-methionine + 2 oxidized [2Fe-2S]-[ferredoxin] + S-adenosyl-L-homocysteine. (2) adenosine(37) in tRNA + 2 reduced [2Fe-2S]-[ferredoxin] + 2 S-adenosyl-L-methionine = 2-methyladenosine(37) in tRNA + 5'-deoxyadenosine + L-methionine + 2 oxidized [2Fe-2S]-[ferredoxin] + S-adenosyl-L-homocysteine
- RlhA, 23S rRNA C2501 and tRNA U34 5'-hydroxylation protein RlhA/YrrN/YrrO (COG0826): HAPS_RS06890 (WP_015939774.1, 459 aa)
- RluA, 23S rRNA- or tRNA-specific pseudouridine synthase RluA (COG0564; EC 5.4.99.28;EC 5.4.99.29): HAPS_RS03460 (WP_012621876.1, 242 aa), HAPS_RS04500 (WP_012622017.1, 325 aa), HAPS_RS06400 (WP_005713218.1, 319 aa), HAPS_RS10930 (WP_041603203.1, 222 aa)
  uridine(32) in tRNA = pseudouridine(32) in tRNA; uridine(746) in 23S rRNA = pseudouridine(746) in 23S rRNA
Not found in this genome: RlmF (COG3129), RlmM (COG2933), MrnC (COG1939), YhaM (COG3481)
